A KEGG organism pathway
Organism: Melittangium boletus (Prokaryotes > Bacteria > Myxococcota > Melittangium)
Projected from a reference pathway through KEGG orthologs, so not all of it need apply to this organism.
Only part of this genome's gene assignments is listed here.

Genes
* MEBOL_000771: glycosyl hydrolase [K01201; EC 3.2.1.45]
* MEBOL_001472: glycosyl hydrolase [K01201; EC 3.2.1.45]
* MEBOL_004232: beta-hexosaminidase [K12373; EC 3.2.1.52]

The pathway described above: Other glycan degradation - Melittangium boletus
KEGG pathway mbd00511
Class: Metabolism > Glycan biosynthesis and metabolism
